MapMan bin: Chromatin organisation > DNA methylation > RNA-directed DNA methylation (RdDM) pathway
Species: Magnolia biondii
Database: MapMan bin assignment (PLAZA 5.0)
Identifier: 12.5.1
Parent bin: Chromatin organisation > DNA methylation
Child terms with annotated genes: Chromatin organisation > DNA methylation > RNA-directed DNA methylation (RdDM) pathway > methyl-DNA-binding factor (SUVH2/9) (2); Chromatin organisation > DNA methylation > RNA-directed DNA methylation (RdDM) pathway > RDR2-polymerase accessory protein (CLSY1/2) (1); Chromatin organisation > DNA methylation > RNA-directed DNA methylation (RdDM) pathway > de novo DNA methylase (DRM) (2); Chromatin organisation > DNA methylation > RNA-directed DNA methylation (RdDM) pathway > ribonuclease (RTL2) (1); Chromatin organisation > DNA methylation > RNA-directed DNA methylation (RdDM) pathway > siRNA-integrating factor (AGO) (2); Chromatin organisation > DNA methylation > RNA-directed DNA methylation (RdDM) pathway > DNA methylation accessory complex (DDR) (3); Chromatin organisation > DNA methylation > RNA-directed DNA methylation (RdDM) pathway > non-canonical RdDM pathway (1); Chromatin organisation > DNA methylation > RNA-directed DNA methylation (RdDM) pathway > downstream SUVH-DNAJ methylation reader complex (3); Chromatin organisation > DNA methylation > RNA-directed DNA methylation (RdDM) pathway > auxiliary factor (MORC) (5); Chromatin organisation > DNA methylation > RNA-directed DNA methylation (RdDM) pathway > stabilization factor (SGS3) (2); Chromatin organisation > DNA methylation > RNA-directed DNA methylation (RdDM) pathway > regulatory protein (IDN/IDP) (7); Chromatin organisation > DNA methylation > RNA-directed DNA methylation (RdDM) pathway > RNA polymerase-V auxiliary factor (KTF1/SPT5L) (1); Chromatin organisation > DNA methylation > RNA-directed DNA methylation (RdDM) pathway > RNA polymerase-IV/V auxiliary factor (RDM4) (1); Chromatin organisation > DNA methylation > RNA-directed DNA methylation (RdDM) pathway > RNA polymerase-IV-positioning factor (SHH) (3); Chromatin organisation > DNA methylation > RNA-directed DNA methylation (RdDM) pathway > endoribonuclease (DCL3) (1); Chromatin organisation > DNA methylation > RNA-directed DNA methylation (RdDM) pathway > ssRNA polymerase (RDR2) (1)

Chromatin organisation > DNA methylation > RNA-directed DNA methylation (RdDM) pathway > methyl-DNA-binding factor (SUVH2/9) (2):
MBI10_g16822_MAGBIO, MBI07_g21056_MAGBIO

Chromatin organisation > DNA methylation > RNA-directed DNA methylation (RdDM) pathway > RDR2-polymerase accessory protein (CLSY1/2) (1):
- MBI04_g43202_MAGBIO

Chromatin organisation > DNA methylation > RNA-directed DNA methylation (RdDM) pathway > de novo DNA methylase (DRM) (2):
- MBI10_g28005_MAGBIO
- MBI16_g27077_MAGBIO

Chromatin organisation > DNA methylation > RNA-directed DNA methylation (RdDM) pathway > ribonuclease (RTL2) (1):
MBI10_g29392_MAGBIO

Chromatin organisation > DNA methylation > RNA-directed DNA methylation (RdDM) pathway > siRNA-integrating factor (AGO) (2):
MBI13_g00565_MAGBIO MBI19_g03676_MAGBIO

Chromatin organisation > DNA methylation > RNA-directed DNA methylation (RdDM) pathway > DNA methylation accessory complex (DDR) (3):
MBI07_g37059_MAGBIO, MBI11_g32386_MAGBIO, MBI11_g32998_MAGBIO

Chromatin organisation > DNA methylation > RNA-directed DNA methylation (RdDM) pathway > non-canonical RdDM pathway (1):
- MBI05_g33091_MAGBIO

Chromatin organisation > DNA methylation > RNA-directed DNA methylation (RdDM) pathway > downstream SUVH-DNAJ methylation reader complex (3):
- MBI02_g32604_MAGBIO
- MBI13_g45496_MAGBIO
- MBI19_g25013_MAGBIO

Chromatin organisation > DNA methylation > RNA-directed DNA methylation (RdDM) pathway > auxiliary factor (MORC) (5):
MBI08_g23719_MAGBIO, MBI11_g13057_MAGBIO, MBI01_g28402_MAGBIO, MBI10_g27988_MAGBIO, MBI07_g24742_MAGBIO

Chromatin organisation > DNA methylation > RNA-directed DNA methylation (RdDM) pathway > stabilization factor (SGS3) (2):
- MBI03_g05194_MAGBIO
- MBI06_g32146_MAGBIO

Chromatin organisation > DNA methylation > RNA-directed DNA methylation (RdDM) pathway > regulatory protein (IDN/IDP) (7):
MBI05_g28385_MAGBIO, MBI05_g28389_MAGBIO, MBI14_g37192_MAGBIO, MBI14_g44884_MAGBIO, MBI14_g44885_MAGBIO, MBI14_g44886_MAGBIO, MBI14_g45256_MAGBIO

Chromatin organisation > DNA methylation > RNA-directed DNA methylation (RdDM) pathway > RNA polymerase-V auxiliary factor (KTF1/SPT5L) (1):
MBI01_g12684_MAGBIO

Chromatin organisation > DNA methylation > RNA-directed DNA methylation (RdDM) pathway > RNA polymerase-IV/V auxiliary factor (RDM4) (1):
MBI15_g26246_MAGBIO

Chromatin organisation > DNA methylation > RNA-directed DNA methylation (RdDM) pathway > RNA polymerase-IV-positioning factor (SHH) (3):
- MBI01_g35401_MAGBIO
- MBI07_g07333_MAGBIO
- MBI09_g15191_MAGBIO

Chromatin organisation > DNA methylation > RNA-directed DNA methylation (RdDM) pathway > endoribonuclease (DCL3) (1):
- MBI16_g41119_MAGBIO

Chromatin organisation > DNA methylation > RNA-directed DNA methylation (RdDM) pathway > ssRNA polymerase (RDR2) (1):
MBI14_g02281_MAGBIO
